A KEGG organism pathway
Organism: Brevundimonas goettingensis (Prokaryotes > Bacteria > Alphaproteobacteria > Brevundimonas)
Genes are placed on KEGG's reference pathway by orthology. The organism may not use every step.

[Reactions]
3-Chloro-2-methyldienelactone => 3-Chloro-2-methylmaleylacetate. 3-Chloro-2-methyldienelactone + H2O <=> 3-Chloro-2-methylmaleylacetate (R09220, EC 3.1.1.45). Catalysed by carboxymethylenebutenolidase: IFJ75_16030.
2-Chloro-5-methyl-cis-dienelactone => 2-Chloro-5-methylmaleylacetate. 2-Chloro-5-methyl-cis-dienelactone + H2O <=> 2-Chloro-5-methylmaleylacetate (R09222, EC 3.1.1.45). Catalysed by carboxymethylenebutenolidase: IFJ75_16030.

[Compounds on the reference map, across all species]
Succinyl-CoA; 4-Hydroxybenzoate; Benzoate; 3,4-Dihydroxybenzoate; Benzaldehyde; Benzoyl-CoA; Benzyl alcohol; 3-Hydroxybenzoate; 4-Hydroxybenzaldehyde; Toluene; 3-Cresol; 4-Cresol; o-Cresol; 4-Sulfobenzoate; 2,3-Dihydroxytoluene; 3-Hydroxybenzaldehyde; 3-Hydroxybenzyl alcohol; 3-Methyl-cis,cis-hexadienedioate; 3-Methylmuconolactone; 4-Methylmuconolactone; Toluene-cis-dihydrodiol; Toluene-4-sulfonate; 4-Sulfobenzyl alcohol; 4-Sulfobenzaldehyde; 4-Methylcatechol; Benzylsuccinate; Benzylsuccinyl-CoA; E-Phenylitaconyl-CoA; (2S)-[(R)-Hydroxy(phenyl)methyl]succinyl-CoA; (S)-2-Benzoylsuccinyl-CoA; 2,4-Dimethylphenol; 2,4-Dichlorotoluene; 4,6-Dichloro-3-methyl-cis-1,2-dihydroxycyclohexa-3,5-diene; 4,6-Dichloro-3-methylcatechol; 3,5-Dichloro-2-methylmuconate; 2-Chloro-5-methyl-cis-dienelactone; 2-Chloro-5-methylmaleylacetate; 5-Methylmaleylacetate; 2-Methyl-3-oxoadipate; 3,5-Dichloro-2-methylmuconolactone; 3-Chloro-2-methyldienelactone; 3-Chloro-2-methylmaleylacetate; 4-Methyl-3-oxoadipate-enol-lactone; 4-Methyl-3-oxoadipate; 4-Hydroxy-3-methylbenzaldehyde; 4-Hydroxy-3-methylbenzoate; 4-Hydroxyisophthalate

Name of this pathway: Toluene degradation - Brevundimonas goettingensis
KEGG pathway bgoe00623
Class: Metabolism > Xenobiotics biodegradation and metabolism

[Related pathways]
Benzoate degradation
